Organism: Salinimonas sediminis. Proteins placed by automatic annotation (unreviewed entries).

Member: tRNA (guanine(46)-N(7))-methyltransferase (EC 2.1.1.33). Genes: trmB (D0Y50_18120, A0A346NST5)
  guanosine(46) in tRNA + S-adenosyl-L-methionine = N(7)-methylguanosine(46) in tRNA + S-adenosyl-L-homocysteine [RHEA:42708]

Pathway: N(7)-methylguanine-tRNA biosynthesis (trna modification) in Salinimonas sediminis.
